UMP biosynthesis via de novo pathway in Rhodoferax lacus

Class: Pyrimidine metabolism. Proteins placed by automatic annotation (unreviewed entries).

Sub-pathway: (S)-dihydroorotate from bicarbonate
Step 1 of 3: carbamoyl-phosphate synthase (glutamine-hydrolyzing) (EC 6.3.5.5); glutaminase (EC 3.5.1.2). Genes: carA (DIC66_10685, A0A3E1REC6)
  hydrogencarbonate + L-glutamine + 2 ATP + H2O = carbamoyl phosphate + L-glutamate + 2 ADP + phosphate + 2 H(+) [RHEA:18633]
  L-glutamine + H2O = L-glutamate + NH4(+) [RHEA:15889]
Step 1 of 3: carbamoyl-phosphate synthase (glutamine-hydrolyzing) (EC 6.3.5.5); carbamoyl-phosphate synthase (ammonia) (EC 6.3.4.16). Genes: carB (DIC66_10695, A0A3E1RD49)
  hydrogencarbonate + L-glutamine + 2 ATP + H2O = carbamoyl phosphate + L-glutamate + 2 ADP + phosphate + 2 H(+) [RHEA:18633]
  hydrogencarbonate + NH4(+) + 2 ATP = carbamoyl phosphate + 2 ADP + phosphate + 2 H(+) [RHEA:18029]
Step 2 of 3: aspartate carbamoyltransferase (EC 2.1.3.2). Genes: pyrB (DIC66_20140, A0A3E1R8P1)
  carbamoyl phosphate + L-aspartate = N-carbamoyl-L-aspartate + phosphate + H(+) [RHEA:20013]
Step 3 of 3: dihydroorotase (EC 3.5.2.3). Genes: pyrC (DIC66_15875, A0A3E1RB60)
  (S)-dihydroorotate + H2O = N-carbamoyl-L-aspartate + H(+) [RHEA:24296]

Sub-pathway: orotate from (S)-dihydroorotate (quinone route)
Step 1 of 1: dihydroorotate dehydrogenase (quinone) (EC 1.3.5.2). Genes: pyrD (DIC66_00775, A0A3E1RGG9)
  (S)-dihydroorotate + a quinone = orotate + a quinol [RHEA:30187]

Sub-pathway: UMP from orotate
Step 1 of 2: orotate phosphoribosyltransferase (EC 2.4.2.10). Genes: pyrE (DIC66_21380, A0A3E1R632)
  orotidine 5'-phosphate + diphosphate = orotate + 5-phospho-alpha-D-ribose 1-diphosphate [RHEA:10380]
Step 2 of 2: orotidine-5'-phosphate decarboxylase (EC 4.1.1.23). Genes: pyrF (DIC66_13295, A0A3E1RA95)
  orotidine 5'-phosphate + H(+) = UMP + CO2 [RHEA:11596]
